MapMan bin: RNA processing > RNA surveillance > exosome complex > associated co-factor activities > Nuclear Exosome Targeting (NEXT) activation complex > component ZCCHC8
Species: Chenopodium quinoa
Database: MapMan bin assignment (PLAZA 5.0)
Identifier: 16.4.1.2.3.3
Parent bin: RNA processing > RNA surveillance > exosome complex > associated co-factor activities > Nuclear Exosome Targeting (NEXT) activation complex

Genes assigned to this bin (4):
- AUR62025837
- LOC110685974 (uncharacterized LOC110685974)
- LOC110702899 (uncharacterized LOC110702899)
- LOC110720221 (zinc finger CCHC domain-containing protein 8-like)
